# ABC transporters - Flavobacterium magnum
KEGG pathway fmg02010
Organism: Flavobacterium magnum (Prokaryotes > Bacteria > Bacteroidota > Flavobacterium)
The steps and any description are KEGG's general ones. This genome's genes are matched to them by orthology.
Only part of this genome's gene assignments is listed here.
Class: Environmental Information Processing > Membrane transport

The ATP-binding cassette (ABC) transporters form one of the largest known protein families, and are widespread in bacteria, archaea, and eukaryotes. They couple ATP hydrolysis to active transport of a wide variety of substrates such as ions, sugars, lipids, sterols, peptides, proteins, and drugs. The structure of a prokaryotic ABC transporter usually consists of three components; typically two integral membrane proteins each having six transmembrane segments, two peripheral proteins that bind and hydrolyze ATP, and a periplasmic (or lipoprotein) substrate-binding protein. Many of the genes for the three components form operons as in fact observed in many bacterial and archaeal genomes. On the other hand, in a typical eukaryotic ABC transporter, the membrane spanning protein and the ATP-binding protein are fused, forming a multi-domain protein with the membrane-spanning domain (MSD) and the nucleotide-binding domain (NBD).

[Interactions and regulation (reference wiring, genes placed by orthology)]
Lipopolysaccharide is linked to the complex of HYN48_06570 [wzt] + HYN48_06565 [wzm] (relation type not given).
Lipoprotein is linked to the complex of HYN48_10415 [lolD] + HYN48_03920 [lolC_E_F]/HYN48_05970 [lolC_E_F] (relation type not given).
Lipopolysaccharide is linked to the complex of lptB + HYN48_08160 [lptG] + HYN48_11930 [lptF] (relation type not given).
Phospholipid is linked to the complex of HYN48_06260 [mlaF]/HYN48_10210 [mlaF] + HYN48_06265 [mlaE]/HYN48_10205 [mlaE] + HYN48_10215 [mlaD]/HYN48_11475 [mlaD] (relation type not given).

[Genes]
HYN48_06260: ABC transporter ATP-binding protein [K02065]
HYN48_10210: ABC transporter ATP-binding protein [K02065]
HYN48_06265: ABC transporter permease [K02066]
HYN48_10205: ABC transporter permease [K02066]
HYN48_10215: MCE family protein [K02067]
HYN48_11475: MCE family protein [K02067]
lptB (HYN48_06755): LPS export ABC transporter ATP-binding protein [K06861; EC 7.5.2.5]
HYN48_11930: permease [K07091]
HYN48_06565: ABC transporter permease [K09690]
HYN48_06570: ABC transporter ATP-binding protein [K09691; EC 7.5.2.14]
HYN48_03920: ABC transporter permease [K09808]
HYN48_05970: transmembrane permease [K09808]
HYN48_10415: lipoprotein-releasing system ATP-binding protein LolD [K09810; EC 7.6.2.-]
HYN48_02240: cell division protein FtsX [K09811]
HYN48_14560: phosphonate ABC transporter ATP-binding protein [K09812]
HYN48_14935: antibiotic ABC transporter ATP-binding protein [K11085; EC 7.5.2.6]
HYN48_08160: hypothetical protein [K11720]
HYN48_09235: ABC transporter [K18889]
HYN48_10640: antibiotic ABC transporter ATP-binding protein [K18890]
